Organism: Segatella baroniae F0067. Proteins placed by automatic annotation (unreviewed entries).

Member: UDP-glucose 4-epimerase (EC 5.1.3.2). Genes: galE (HMPREF9135_2427, U2QDX5)
  UDP-alpha-D-glucose = UDP-alpha-D-galactose [RHEA:22168]

Pathway: galactose metabolism (carbohydrate metabolism) in Segatella baroniae F0067.
